Betaine biosynthesis via choline pathway in Bos grunniens

Class: Amine and polyamine biosynthesis. Proteins placed by automatic annotation (unreviewed entries).

Sub-pathway: betaine aldehyde from choline (cytochrome c reductase route)
Step 1 of 1: choline dehydrogenase (EC 1.1.99.1). Genes: CHDH (A0A8B9YHX3)
  choline + A = betaine aldehyde + AH2 [RHEA:17433]
